A KEGG organism pathway
Organism: Raineyella fluvialis (Prokaryotes > Bacteria > Actinomycetota > Raineyella)
Genes are placed on KEGG's reference pathway by orthology. The organism may not use every step.

[Reaction sequence 1]
1. alpha-D-Glucose => alpha-D-Glucose 6-phosphate. ATP + alpha-D-Glucose <=> ADP + alpha-D-Glucose 6-phosphate (R01786, EC 2.7.1.2). Catalysed by glucokinase: Rai3103_06810, Rai3103_08465. Alternatively: Polyphosphate + alpha-D-Glucose <=> Polyphosphate + alpha-D-Glucose 6-phosphate (R02189, EC 2.7.1.63). Catalysed by polyphosphate glucokinase: Rai3103_08085, Rai3103_04390.
2. alpha-D-Glucose 6-phosphate <=> D-Fructose 6-phosphate (R13199, EC 5.3.1.9). Catalysed by glucose-6-phosphate isomerase: Rai3103_08025.
3. D-Fructose 6-phosphate => D-Fructose 1,6-bisphosphate. ATP + D-Fructose 6-phosphate <=> ADP + D-Fructose 1,6-bisphosphate (R00756, EC 2.7.1.11). Catalysed by ATP-dependent phosphofructokinase / diphosphate-dependent phosphofructokinase: Rai3103_09075.
4. D-Fructose 1,6-bisphosphate <=> Glycerone phosphate + D-Glyceraldehyde 3-phosphate (R01068, EC 4.1.2.13). Catalysed by fructose-bisphosphate aldolase, class II: fbaA (Rai3103_09185); fructose-bisphosphate aldolase, class I: Rai3103_03465.
5. Glycerone phosphate <=> D-Glyceraldehyde 3-phosphate. D-Glyceraldehyde 3-phosphate <=> Glycerone phosphate (R01015, EC 5.3.1.1). Catalysed by triosephosphate isomerase (TIM): Rai3103_07415.
6. D-Glyceraldehyde 3-phosphate <=> 3-Phospho-D-glyceroyl phosphate. D-Glyceraldehyde 3-phosphate + Orthophosphate + NAD+ <=> 3-Phospho-D-glyceroyl phosphate + NADH + H+ (R01061, EC 1.2.1.12). Catalysed by glyceraldehyde 3-phosphate dehydrogenase (phosphorylating): gap (Rai3103_06340), gap (Rai3103_11935).
7. 3-Phospho-D-glyceroyl phosphate <=> 3-Phospho-D-glycerate. ATP + 3-Phospho-D-glycerate <=> ADP + 3-Phospho-D-glyceroyl phosphate (R01512, EC 2.7.2.3). Catalysed by phosphoglycerate kinase: pgk (Rai3103_11940).
8. 3-Phospho-D-glycerate <=> 2-Phospho-D-glycerate. 2-Phospho-D-glycerate <=> 3-Phospho-D-glycerate (R01518, EC 5.4.2.11). Catalysed by 2,3-bisphosphoglycerate-dependent phosphoglycerate mutase: Rai3103_10185.
9. 2-Phospho-D-glycerate <=> Phosphoenolpyruvate. 2-Phospho-D-glycerate <=> Phosphoenolpyruvate + H2O (R00658, EC 4.2.1.11). Catalysed by enolase 1/2/3: Rai3103_10720.
10. Phosphoenolpyruvate => Pyruvate. ATP + Pyruvate <=> ADP + Phosphoenolpyruvate (R00200, EC 2.7.1.40). Catalysed by pyruvate kinase: pyk (Rai3103_11830).

[Reaction sequence 2]
1. Oxaloacetate => Phosphoenolpyruvate. GTP + Oxaloacetate <=> GDP + Phosphoenolpyruvate + CO2 (R00431, EC 4.1.1.32). Catalysed by phosphoenolpyruvate carboxykinase (GTP): Rai3103_03695. Alternatively: ITP + Oxaloacetate <=> IDP + Phosphoenolpyruvate + CO2 (R00726, EC 4.1.1.32). Catalysed by phosphoenolpyruvate carboxykinase (GTP): Rai3103_03695.
2. Phosphoenolpyruvate <=> 2-Phospho-D-glycerate. Reaction R00658 (Rai3103_10720), as in step 9 of reaction sequence 1.
3. 2-Phospho-D-glycerate <=> 3-Phospho-D-glycerate. Reaction R01518 (Rai3103_10185), as in step 8 of reaction sequence 1.
4. 3-Phospho-D-glycerate <=> 3-Phospho-D-glyceroyl phosphate. Reaction R01512 (pgk), as in step 7 of reaction sequence 1.
5. 3-Phospho-D-glyceroyl phosphate <=> D-Glyceraldehyde 3-phosphate. Reaction R01061 (gap), as in step 6 of reaction sequence 1.
6. D-Glyceraldehyde 3-phosphate <=> Glycerone phosphate. Reaction R01015 (Rai3103_07415), as in step 5 of reaction sequence 1.
7. Glycerone phosphate + D-Glyceraldehyde 3-phosphate <=> D-Fructose 1,6-bisphosphate. Reaction R01068 (fbaA, Rai3103_03465), as in step 4 of reaction sequence 1.
8. D-Fructose 1,6-bisphosphate => D-Fructose 6-phosphate. D-Fructose 1,6-bisphosphate + H2O <=> D-Fructose 6-phosphate + Orthophosphate (R00762, EC 3.1.3.11). Catalysed by fructose-1,6-bisphosphatase II: glpX (Rai3103_14525).

[Further reactions]
  Pyruvate <=> Acetyl-CoA. 2 Reduced ferredoxin + Acetyl-CoA + CO2 + 2 H+ <=> 2 Oxidized ferredoxin + Pyruvate + CoA (R01196, EC 1.2.7.1, 1.2.7.11). Catalysed by 2-oxoglutarate/2-oxoacid ferredoxin oxidoreductase subunit alpha: Rai3103_02830; 2-oxoglutarate/2-oxoacid ferredoxin oxidoreductase subunit beta: Rai3103_02835; pyruvate-ferredoxin/flavodoxin oxidoreductase: nifJ (Rai3103_06875).
  Enzyme N6-(dihydrolipoyl)lysine <=> Enzyme N6-(lipoyl)lysine. Enzyme N6-(dihydrolipoyl)lysine + NAD+ <=> Enzyme N6-(lipoyl)lysine + NADH + H+ (R07618, EC 1.8.1.4). Catalysed by dihydrolipoyl dehydrogenase: lpdA (Rai3103_14430).
  alpha-D-Glucose <=> beta-D-Glucose (R01602, EC 5.1.3.3). Catalysed by aldose 1-epimerase: Rai3103_05905, Rai3103_04315.
  beta-D-Glucose => beta-D-Glucose 6-phosphate. ATP + beta-D-Glucose <=> ADP + beta-D-Glucose 6-phosphate (R01600, EC 2.7.1.2). Catalysed by glucokinase: Rai3103_06810, Rai3103_08465.
  beta-D-Glucose => beta-D-Glucose 6-phosphate. Polyphosphate + beta-D-Glucose <=> Polyphosphate + beta-D-Glucose 6-phosphate (R02187, EC 2.7.1.63). Catalysed by polyphosphate glucokinase: Rai3103_08085, Rai3103_04390.
  alpha-D-Glucose 6-phosphate <=> beta-D-Glucose 6-phosphate (R02739, EC 5.1.3.15, 5.3.1.9). Catalysed by glucose-6-phosphate 1-epimerase: Rai3103_08020; glucose-6-phosphate isomerase: Rai3103_08025.
  alpha-D-Glucose 6-phosphate <=> beta-D-Fructose 6-phosphate (R02740, EC 5.3.1.9). Catalysed by glucose-6-phosphate isomerase: Rai3103_08025.
  D-Fructose 6-phosphate <=> D-Fructose 1,6-bisphosphate. Diphosphate + D-Fructose 6-phosphate <=> Orthophosphate + D-Fructose 1,6-bisphosphate (R00764, EC 2.7.1.90). Catalysed by diphosphate-dependent phosphofructokinase: Rai3103_14990; ATP-dependent phosphofructokinase / diphosphate-dependent phosphofructokinase: Rai3103_09075.
  Pyruvate <=> Phosphoenolpyruvate. ATP + Pyruvate + H2O <=> AMP + Phosphoenolpyruvate + Orthophosphate (R00199, EC 2.7.9.2). Catalysed by pyruvate, water dikinase: Rai3103_05140.
  Pyruvate <=> Phosphoenolpyruvate. ATP + Pyruvate + Orthophosphate <=> AMP + Phosphoenolpyruvate + Diphosphate (R00206, EC 2.7.9.1). Catalysed by pyruvate, orthophosphate dikinase: Rai3103_08330.
  Acetate => Acetyl-CoA. ATP + Acetate + CoA <=> AMP + Diphosphate + Acetyl-CoA (R00235, EC 6.2.1.1). Catalysed by acetyl-CoA synthetase: Rai3103_14345.
  Acetaldehyde <=> Acetate. Acetaldehyde + NADP+ + H2O <=> Acetate + NADPH + H+ (R00711, EC 1.2.1.-). Catalysed by aldehyde dehydrogenase: Rai3103_01460.
  (S)-Lactate <=> Pyruvate. (S)-Lactate + NAD+ <=> Pyruvate + NADH + H+ (R00703, EC 1.1.1.27). Catalysed by L-lactate dehydrogenase: Rai3103_06195.
  Ethanol <=> Acetaldehyde. Ethanol + NADP+ <=> Acetaldehyde + NADPH + H+ (R00746, EC 1.1.1.2). Catalysed by alcohol dehydrogenase (NADP+): Rai3103_05875, Rai3103_08405.
  Ethanol <=> Acetaldehyde. Ethanol + NAD+ <=> Acetaldehyde + NADH + H+ (R00754, EC 1.1.1.1). Catalysed by alcohol dehydrogenase, propanol-preferring: Rai3103_10745, Rai3103_03375.
  D-Glucose 1-phosphate => alpha-D-Glucose. D-Glucose 1-phosphate + H2O <=> alpha-D-Glucose + Orthophosphate (R00947, EC 3.1.3.10). Catalysed by glucose-1-phosphatase: Rai3103_11180.
  D-Glucose 1-phosphate <=> alpha-D-Glucose 6-phosphate (R00959, EC 5.4.2.2). Catalysed by phosphoglucomutase: Rai3103_13330.
  D-Glucose => alpha-D-Glucose 6-phosphate. Protein N(pi)-phospho-L-histidine + D-Glucose <=> Protein histidine + alpha-D-Glucose 6-phosphate (R02738, EC 2.7.1.199). Catalysed by sugar PTS system EIIA component: Rai3103_06910.
  Salicin => Salicin 6-phosphate. Protein N(pi)-phospho-L-histidine + Salicin <=> Protein histidine + Salicin 6-phosphate (R04394, EC 2.7.1.-). Catalysed by sugar PTS system EIIA component: Rai3103_06910.
  Salicin 6-phosphate => beta-D-Glucose 6-phosphate. Salicin 6-phosphate + H2O <=> Salicyl alcohol + beta-D-Glucose 6-phosphate (R05134, EC 3.2.1.86). Catalysed by 6-phospho-beta-glucosidase: Rai3103_01880.
  Arbutin => Arbutin 6-phosphate. Protein N(pi)-phospho-L-histidine + Arbutin <=> Protein histidine + Arbutin 6-phosphate (R05132, EC 2.7.1.-). Catalysed by sugar PTS system EIIA component: Rai3103_06910.
  Arbutin 6-phosphate => beta-D-Glucose 6-phosphate. Arbutin 6-phosphate + H2O <=> Hydroquinone + beta-D-Glucose 6-phosphate (R05133, EC 3.2.1.86). Catalysed by 6-phospho-beta-glucosidase: Rai3103_01880.

Name of this pathway: Glycolysis / Gluconeogenesis - Raineyella fluvialis
KEGG pathway rain00010
Class: Metabolism > Carbohydrate metabolism

[Modules complete in this genome]
  Glycolysis, core module involving three-carbon compounds (M00002)
  Gluconeogenesis, oxaloacetate => fructose-6P (M00003)
  Glycolysis (Embden-Meyerhof pathway), glucose => pyruvate (M00001)
  Pyruvate oxidation, pyruvate => acetyl-CoA (M00307)
